Organism: Larimichthys crocea. Proteins placed by automatic annotation (unreviewed entries).

Sub-pathway: protein N(6)-(lipoyl)lysine from octanoyl-[acyl-carrier-protein]
Step 2 of 2: lipoyl synthase (EC 2.8.1.8). Genes: LIAS (D5F01_LYC00268, A0A6G0J9I9)
  [[Fe-S] cluster scaffold protein carrying a second [4Fe-4S](2+) cluster] + N(6)-octanoyl-L-lysyl-[protein] + 2 oxidized [2Fe-2S]-[ferredoxin] + 2 S-adenosyl-L-methionine + 4 H(+) = [[Fe-S] cluster scaffold protein] + N(6)-[(R)-dihydrolipoyl]-L-lysyl-[protein] + 4 Fe(3+) + 2 hydrogen sulfide + 2 5'-deoxyadenosine + 2 L-methionine + 2 reduced [2Fe-2S]-[ferredoxin] [RHEA:16585]

Pathway: protein lipoylation via endogenous pathway (protein modification) in Larimichthys crocea.
